Organism: Prochlorococcus marinus MIT 9313, genome GCF_000011485.1 (Cyanobacteriota); 7 of 10 orthologous groups of one pathway present.

- AcoB, Pyruvate/2-oxoglutarate/acetoin dehydrogenase complex, dehydrogenase (E1) component, beta subunit (COG0022; EC 1.2.4.1): AKG35_RS03240 (WP_011129997.1, 327 aa)
- AceF, Pyruvate/2-oxoglutarate dehydrogenase complex, dihydrolipoamide acyltransferase (E2) component (COG0508; EC 2.3.1.12): AKG35_RS01160 (WP_011129599.1, 439 aa)
- PorA, Pyruvate:ferredoxin oxidoreductase or related 2-oxoacid:ferredoxin oxidoreductase, alpha subunit (COG0674; EC 1.2.7.1): AKG35_RS02845 (WP_011129920.1, 1578 aa)
- PorB, Pyruvate:ferredoxin oxidoreductase or related 2-oxoacid:ferredoxin oxidoreductase, beta subunit (COG1013; EC 1.2.7.1): AKG35_RS02845 (WP_011129920.1, 1578 aa)
- PorG, Pyruvate:ferredoxin oxidoreductase or related 2-oxoacid:ferredoxin oxidoreductase, gamma subunit (COG1014; EC 1.2.7.1): AKG35_RS02845 (WP_011129920.1, 1578 aa)
- AcoA, TPP-dependent pyruvate or acetoin dehydrogenase subunit alpha (COG1071; EC 1.2.4.1): AKG35_RS01850 (WP_011129726.1, 363 aa)
- PorD, Pyruvate:ferredoxin oxidoreductase or related 2-oxoacid:ferredoxin oxidoreductase, delta subunit (COG1144; EC 1.2.7.1): AKG35_RS02845 (WP_011129920.1, 1578 aa)
Not found in this genome: PflD (COG1882), AceE (COG2609), PDC1 (COG3961)

Pathway or system: Pyruvate oxidation.
